Pathway: Alanine, aspartate and glutamate metabolism - Providencia sp. TYF-12
KEGG pathway prov00250
Organism: Providencia sp. TYF-12 (Prokaryotes > Bacteria > Enterobacteria > Providencia)
Genes are placed on KEGG's reference pathway by orthology. The organism may not use every step.
Only part of this genome's gene assignments is listed here.
Class: Metabolism > Amino acid metabolism

Reactions:
L-Glutamate <=> Ammonia + 2-Oxoglutarate. L-Glutamate + NADP+ + H2O <=> 2-Oxoglutarate + Ammonia + NADPH + H+ (R00248, EC 1.4.1.4). Catalysed by glutamate dehydrogenase (NADP+): gdhA (ABE954_00695).
L-Glutamate => L-Glutamine. ATP + L-Glutamate + Ammonia <=> ADP + Orthophosphate + L-Glutamine (R00253, EC 6.3.1.2). Catalysed by glutamine synthetase: glnA (ABE954_01545).
L-Glutamine => Ammonia + L-Glutamate. L-Glutamine + H2O <=> L-Glutamate + Ammonia (R00256, EC 3.5.1.2, 6.3.5.5). Catalysed by glutaminase: glsB (ABE954_04550), glsA (ABE954_15955); carbamoyl-phosphate synthase large subunit: carB (ABE954_03650); carbamoyl-phosphate synthase small subunit: carA (ABE954_03645).
L-Glutamine => Carbamoyl phosphate. 2 ATP + L-Glutamine + HCO3- + H2O <=> 2 ADP + Orthophosphate + L-Glutamate + Carbamoyl phosphate (R00575, EC 6.3.5.5). Catalysed by carbamoyl-phosphate synthase large subunit: carB; carbamoyl-phosphate synthase small subunit: carA.
L-Glutamine => D-Glucosamine 6-phosphate. L-Glutamine + D-Fructose 6-phosphate <=> L-Glutamate + D-Glucosamine 6-phosphate (R00768, EC 2.6.1.16). Catalysed by glutamine---fructose-6-phosphate transaminase (isomerizing): glmS (ABE954_00175).
L-Glutamine => 5-Phosphoribosylamine. 5-Phosphoribosylamine + Diphosphate + L-Glutamate <=> L-Glutamine + 5-Phospho-alpha-D-ribose 1-diphosphate + H2O (R01072, EC 2.4.2.14). Catalysed by amidophosphoribosyltransferase: purF (ABE954_08710).
(S)-1-Pyrroline-5-carboxylate <=> L-Glutamate. (S)-1-Pyrroline-5-carboxylate + NAD+ + 2 H2O <=> L-Glutamate + NADH + H+ (R00707, EC 1.2.1.88). Catalysed by RHH-type transcriptional regulator, proline utilization regulon repressor / proline dehydrogenase / delta 1-pyrroline-5-carboxylate dehydrogenase: putA (ABE954_13940).
(S)-1-Pyrroline-5-carboxylate <=> L-Glutamate. (S)-1-Pyrroline-5-carboxylate + NADP+ + 2 H2O <=> L-Glutamate + NADPH + H+ (R00708, EC 1.2.1.88). Catalysed by RHH-type transcriptional regulator, proline utilization regulon repressor / proline dehydrogenase / delta 1-pyrroline-5-carboxylate dehydrogenase: putA.
L-Alanine <=> Pyruvate. L-Alanine + 2-Oxoglutarate <=> Pyruvate + L-Glutamate (R00258, EC 2.6.1.2). Catalysed by alanine-synthesizing transaminase: ABE954_08795.
L-Aspartate <=> Oxaloacetate. L-Aspartate + 2-Oxoglutarate <=> Oxaloacetate + L-Glutamate (R00355, EC 2.6.1.1). Catalysed by aspartate aminotransferase: ABE954_14775.
L-Aspartate => Fumarate. L-Aspartate <=> Fumarate + Ammonia (R00490, EC 4.3.1.1). Catalysed by aspartate ammonia-lyase: aspA (ABE954_19000).
N6-(1,2-Dicarboxyethyl)-AMP => Fumarate. N6-(1,2-Dicarboxyethyl)-AMP <=> Fumarate + AMP (R01083, EC 4.3.2.2). Catalysed by adenylosuccinate lyase: purB (ABE954_09490).
L-Aspartate => N-Carbamoyl-L-aspartate. Carbamoyl phosphate + L-Aspartate <=> Orthophosphate + N-Carbamoyl-L-aspartate (R01397, EC 2.1.3.2). Catalysed by aspartate carbamoyltransferase catalytic subunit: pyrB (ABE954_19990); aspartate carbamoyltransferase regulatory subunit: pyrI (ABE954_19995).
N-(L-Arginino)succinate => Fumarate. N-(L-Arginino)succinate <=> Fumarate + L-Arginine (R01086, EC 4.3.2.1). Catalysed by argininosuccinate lyase: argH (ABE954_21145).
